FAD biosynthesis in Solibacillus isronensis B3W22

Class: Cofactor biosynthesis. Proteins placed by automatic annotation (unreviewed entries).

Sub-pathway: FAD from FMN
Step 1 of 1: FAD synthase (EC 2.7.7.2). Genes: ribF_4 (B857_03675, K1KHH8), ribF_3 (B857_03218, K1KN68)
  FMN + ATP + H(+) = FAD + diphosphate [RHEA:17237]
Step 1 of 1: FAD synthase (EC 2.7.7.2); riboflavin kinase (EC 2.7.1.26). Genes: ribF_1 (B857_00113, K1LRN9)
  FMN + ATP + H(+) = FAD + diphosphate [RHEA:17237]
  riboflavin + ATP = FMN + ADP + H(+) [RHEA:14357]
